Thiamine diphosphate biosynthesis in Shouchella lehensis G1

Class: Cofactor biosynthesis. Proteins placed by automatic annotation (unreviewed entries).

Sub-pathway: 4-methyl-5-(2-phosphoethyl)-thiazole from 5-(2-hydroxyethyl)-4-methylthiazole
Step 1 of 1: hydroxyethylthiazole kinase (EC 2.7.1.50). Genes: thiM (BleG1_2908, A0A060LZ46)
  5-(2-hydroxyethyl)-4-methylthiazole + ATP = 4-methyl-5-(2-phosphooxyethyl)-thiazole + ADP + H(+) [RHEA:24212]

Sub-pathway: thiamine phosphate from 4-amino-2-methyl-5-diphosphomethylpyrimidine and 4-methyl-5-(2-phosphoethyl)-thiazole
Step 1 of 1: thiamine phosphate synthase (EC 2.5.1.3). Genes: thiE (BleG1_1540, A0A060M0Q3)
  2-[(2R,5Z)-2-carboxy-4-methylthiazol-5(2H)-ylidene]ethyl phosphate + 4-amino-2-methyl-5-(diphosphooxymethyl)pyrimidine + 2 H(+) = thiamine phosphate + CO2 + diphosphate [RHEA:47844]
  4-methyl-5-(2-phosphooxyethyl)-thiazole + 4-amino-2-methyl-5-(diphosphooxymethyl)pyrimidine + H(+) = thiamine phosphate + diphosphate [RHEA:22328]
  2-(2-carboxy-4-methylthiazol-5-yl)ethyl phosphate + 4-amino-2-methyl-5-(diphosphooxymethyl)pyrimidine + 2 H(+) = thiamine phosphate + CO2 + diphosphate [RHEA:47848]

Sub-pathway: thiamine diphosphate from thiamine phosphate
Step 1 of 1: thiamine-phosphate kinase (EC 2.7.4.16). Genes: thiL (BleG1_3177, A0A060LWU0)
  thiamine phosphate + ATP = thiamine diphosphate + ADP [RHEA:15913]

Not placed at a step:
Member: glycine oxidase (EC 1.4.3.19). Genes: BleG1_1543 (A0A060LSA1)
  glycine + O2 + H2O = glyoxylate + H2O2 + NH4(+) [RHEA:11532]
Member: tRNA uracil 4-sulfurtransferase (EC 2.8.1.4). Genes: thiI (BleG1_2742, A0A060LYP3)
  [ThiI sulfur-carrier protein]-S-sulfanyl-L-cysteine + a uridine in tRNA + 2 reduced [2Fe-2S]-[ferredoxin] + ATP + H(+) = [ThiI sulfur-carrier protein]-L-cysteine + a 4-thiouridine in tRNA + 2 oxidized [2Fe-2S]-[ferredoxin] + AMP + diphosphate [RHEA:24176]
  [ThiS sulfur-carrier protein]-C-terminal Gly-Gly-AMP + S-sulfanyl-L-cysteinyl-[cysteine desulfurase] + AH2 = [ThiS sulfur-carrier protein]-C-terminal-Gly-aminoethanethioate + L-cysteinyl-[cysteine desulfurase] + A + AMP + 2 H(+) [RHEA:43340]
Member: phosphomethylpyrimidine synthase (EC 4.1.99.17). Genes: thiC (BleG1_1784, A0A060LVZ0)
  5-amino-1-(5-phospho-beta-D-ribosyl)imidazole + S-adenosyl-L-methionine = 4-amino-2-methyl-5-(phosphooxymethyl)pyrimidine + CO + 5'-deoxyadenosine + formate + L-methionine + 3 H(+) [RHEA:24840]
Member: thiazole synthase (EC 2.8.1.10). Genes: thiG (BleG1_1542, A0A060LWH0)
  [ThiS sulfur-carrier protein]-C-terminal-Gly-aminoethanethioate + 2-iminoacetate + 1-deoxy-D-xylulose 5-phosphate = [ThiS sulfur-carrier protein]-C-terminal Gly-Gly + 2-[(2R,5Z)-2-carboxy-4-methylthiazol-5(2H)-ylidene]ethyl phosphate + 2 H2O + H(+) [RHEA:26297]
Member: aminopyrimidine aminohydrolase (EC 3.5.99.2). Genes: BleG1_3325 (A0A060M0B0), BleG1_3282 (A0A060M6V4)
  4-amino-5-aminomethyl-2-methylpyrimidine + H2O = 4-amino-5-hydroxymethyl-2-methylpyrimidine + NH4(+) [RHEA:31799]
  thiamine + H2O = 5-(2-hydroxyethyl)-4-methylthiazole + 4-amino-5-hydroxymethyl-2-methylpyrimidine + H(+) [RHEA:17509]
